Organism: Cucurbita maxima. Proteins placed by automatic annotation (unreviewed entries).

Sub-pathway: L-threonine from L-aspartate
Step 1 of 5: aspartate kinase (EC 2.7.2.4). Genes: LOC111487804 (A0A6J1JRY4), LOC111488972 (A0A6J1JUB4)
  L-aspartate + ATP = 4-phospho-L-aspartate + ADP [RHEA:23776]
Step 1 of 5: aspartate kinase (EC 2.7.2.4); homoserine dehydrogenase (EC 1.1.1.3). Genes: LOC111472020 (A0A6J1I7L5)
  L-aspartate + ATP = 4-phospho-L-aspartate + ADP [RHEA:23776]
  L-homoserine + NADP(+) = L-aspartate 4-semialdehyde + NADPH + H(+) [RHEA:15761]
Step 2 of 5: aspartate-semialdehyde dehydrogenase (EC 1.2.1.11). Genes: LOC111487985 (A0A6J1JLD8), LOC111491326 (A0A6J1K3E2)
  L-aspartate 4-semialdehyde + phosphate + NADP(+) = 4-phospho-L-aspartate + NADPH + H(+) [RHEA:24284]
Step 3 of 5: homoserine dehydrogenase (EC 1.1.1.3). Genes: LOC111485478 (A0A6J1JCA4)
  L-homoserine + NADP(+) = L-aspartate 4-semialdehyde + NADPH + H(+) [RHEA:15761]
Step 4 of 5: homoserine kinase (EC 2.7.1.39). Genes: LOC111468223 (A0A6J1I1P7)
  L-homoserine + ATP = O-phospho-L-homoserine + ADP + H(+) [RHEA:13985]
Step 5 of 5: threonine synthase (EC 4.2.3.1). Genes: LOC111485156 (A0A6J1JK49), LOC111488612 (A0A6J1JWZ3), LOC111493658 (A0A6J1KA83)
  O-phospho-L-homoserine + H2O = L-threonine + phosphate [RHEA:10840]

Pathway: L-threonine biosynthesis (amino-acid biosynthesis) in Cucurbita maxima.
